L-arginine biosynthesis in Halorubrum xinjiangense

Class: Amino-acid biosynthesis. Proteins placed by automatic annotation (unreviewed entries).

Sub-pathway: carbamoyl phosphate from bicarbonate
Step 1 of 1: carbamoyl-phosphate synthase (glutamine-hydrolyzing) (EC 6.3.5.5). Genes: carA (SAMN04488067_102117, A0A1G7INY6)
  hydrogencarbonate + L-glutamine + 2 ATP + H2O = carbamoyl phosphate + L-glutamate + 2 ADP + phosphate + 2 H(+) [RHEA:18633]
  L-glutamine + H2O = L-glutamate + NH4(+) [RHEA:15889]
Step 1 of 1: carbamoyl-phosphate synthase (glutamine-hydrolyzing) (EC 6.3.5.5); carbamoyl-phosphate synthase (ammonia) (EC 6.3.4.16). Genes: carB (SAMN04488067_1052, A0A1G7LJE0)
  hydrogencarbonate + L-glutamine + 2 ATP + H2O = carbamoyl phosphate + L-glutamate + 2 ADP + phosphate + 2 H(+) [RHEA:18633]
  hydrogencarbonate + NH4(+) + 2 ATP = carbamoyl phosphate + 2 ADP + phosphate + 2 H(+) [RHEA:18029]

Sub-pathway: L-arginine from L-ornithine and carbamoyl phosphate
Step 2 of 3: argininosuccinate synthase (EC 6.3.4.5). Genes: argG (SAMN04488067_11554, A0A1G7RHL3)
  L-citrulline + L-aspartate + ATP = 2-(N(omega)-L-arginino)succinate + AMP + diphosphate + H(+) [RHEA:10932]
Step 3 of 3: argininosuccinate lyase (EC 4.3.2.1). Genes: argH (SAMN04488067_11555, A0A1G7RHP3)
  2-(N(omega)-L-arginino)succinate = fumarate + L-arginine [RHEA:24020]

Not placed at a step:
Member: [amino-group carrier protein]-6-phospho-L-2-aminoadipate reductase (EC 1.2.1.103); [amino-group carrier protein]-5-phospho-L-glutamate reductase (EC 1.2.1.106). Genes: lysY (SAMN04488067_11558, A0A1G7RIB0)
  [amino-group carrier protein]-C-terminal-N-(1-carboxy-5-oxopentan-1-yl)-L-glutamine + phosphate + NADP(+) = [amino-group carrier protein]-C-terminal-N-(1-carboxy-5-phosphooxy-5-oxopentan-1-yl)-L-glutamine + NADPH + H(+) [RHEA:41948]
  [amino-group carrier protein]-C-terminal-gamma-(L-glutamyl-5-semialdehyde)-L-glutamate + phosphate + NADP(+) = [amino-group carrier protein]-C-terminal-gamma-(5-phospho-L-glutamyl)-L-glutamate + NADPH + H(+) [RHEA:52668]
Member: [amino group carrier protein]-gamma-(L-lysyl)-L-glutamate aminotransferase (EC 2.6.1.118); [amino-group carrier protein]-gamma-(L-ornithyl)-L-glutamate aminotransferase (EC 2.6.1.124). Genes: lysJ (SAMN04488067_11560, A0A1G7RIA6)
  [amino-group carrier protein]-C-terminal-gamma-(L-lysyl)-L-glutamate + 2-oxoglutarate = [amino-group carrier protein]-C-terminal-N-(1-carboxy-5-oxopentan-1-yl)-L-glutamine + L-glutamate [RHEA:41952]
  [amino-group carrier protein]-C-terminal-gamma-(L-ornithyl)-L-glutamate + 2-oxoglutarate = [amino-group carrier protein]-C-terminal-gamma-(L-glutamyl-5-semialdehyde)-L-glutamate + L-glutamate [RHEA:52672]
Member: [amino group carrier protein]-lysine hydrolase (EC 3.5.1.130); [amino group carrier protein]-ornithine hydrolase (EC 3.5.1.132). Genes: lysK (SAMN04488067_11561, A0A1G7RIK6)
  [amino-group carrier protein]-C-terminal-gamma-(L-lysyl)-L-glutamate + H2O = [amino-group carrier protein]-C-terminal-L-glutamate + L-lysine [RHEA:48684]
  [amino-group carrier protein]-C-terminal-gamma-(L-ornithyl)-L-glutamate + H2O = [amino-group carrier protein]-C-terminal-L-glutamate + L-ornithine [RHEA:52676]
Member: [amino-group carrier protein]-L-glutamate 6-kinase (EC 2.7.2.19); [amino-group carrier protein]-L-2-aminoadipate 6-kinase (EC 2.7.2.17). Genes: lysZ (SAMN04488067_11559, A0A1G7RI00)
  [amino-group carrier protein]-C-terminal-gamma-(L-glutamyl)-L-glutamate + ATP = [amino-group carrier protein]-C-terminal-gamma-(5-phospho-L-glutamyl)-L-glutamate + ADP [RHEA:52632]
  [amino-group carrier protein]-C-terminal-N-(1,4-dicarboxybutan-1-yl)-L-glutamine + ATP = [amino-group carrier protein]-C-terminal-N-(1-carboxy-5-phosphooxy-5-oxopentan-1-yl)-L-glutamine + ADP [RHEA:41944]
